One subsystem of Gut microbiome atlas model msp_1199, a genome-scale metabolic model of unclassified Clostridiales 5 (metagenomic species pangenome msp_1199): 4 reactions.
The model file names no subsystems; reactions are grouped by the subsystem or pathway that their identifiers have in BiGG, VMH, KEGG or MetaCyc, so a group may be only a fragment of its pathway.

1. pyrimidine phosphatase, EC 3.1.3.-
   H2O + 5-Amino-6--5-phosphoribitylaminouracil → Phosphate + H+ + 4--1-D-Ribitylamino-5-aminouracil  (cytosol)

2. ATP:FMN adenylyltransferase, EC 2.7.7.2
   ATP + FMN → PPi + FAD  (cytosol)

3. Riboflavin-5-phosphate phosphohydrolase (acid optimum), EC 3.1.3.2
   H2O + FMN → Phosphate + H+ + Riboflavin  (cytosol)

4. ATP:riboflavin 5'-phosphotransferase, EC 2.7.1.26
   ATP + Riboflavin → ADP + FMN  (cytosol)

Subsystem: Riboflavin metabolism